Pathway: Porphyrin metabolism - Aquarana catesbeiana (American bullfrog)
KEGG pathway acat00860
Organism: Aquarana catesbeiana (American bullfrog) (Eukaryotes > Animals > Amphibians > Anura)
Genes are placed on KEGG's reference pathway by orthology. The organism may not use every step.
Class: Metabolism > Metabolism of cofactors and vitamins

Porphyrins are a group of chemical compounds with the backbone ring structure consisting of four linked pyrrole units. Metal complexes of porphyrins, as well as those of corrinoids with the one-carbon shorter ring structure, play important biological roles. They include iron-containing heme, magnesium-containing chlorophyll, nickel-containing coenzyme F430 and cobalt-containing cobamide (such as vitamin B12 coenzyme) as shown in this map.

## Heme biosynthesis, animals and fungi, glycine => heme (module M00868, complete in this genome)
1. Glycine => 5-Aminolevulinate. Succinyl-CoA + Glycine <=> 5-Aminolevulinate + CoA + CO2 (R00830, EC 2.3.1.37). Catalysed by 5-aminolevulinate synthase: ALAS2 (141108520).
2. 5-Aminolevulinate => Porphobilinogen. 2 5-Aminolevulinate <=> Porphobilinogen + 2 H2O (R00036, EC 4.2.1.24). Catalysed by porphobilinogen synthase: ALAD (141108328).
3. Porphobilinogen => Hydroxymethylbilane. 4 Porphobilinogen + H2O <=> Hydroxymethylbilane + 4 Ammonia (R00084, EC 2.5.1.61). Catalysed by hydroxymethylbilane synthase: HMBS (141110849).
4. Hydroxymethylbilane => Uroporphyrinogen III. Hydroxymethylbilane <=> Uroporphyrinogen III + H2O (R03165, EC 4.2.1.75). Catalysed by uroporphyrinogen-III synthase: UROS (141105700).
5. Uroporphyrinogen III => Coproporphyrinogen III. Uroporphyrinogen III <=> Coproporphyrinogen III + 4 CO2 (R03197, EC 4.1.1.37). Catalysed by uroporphyrinogen decarboxylase: UROD (141103926).
6. Coproporphyrinogen III => Protoporphyrinogen IX. Coproporphyrinogen III + Oxygen <=> Protoporphyrinogen IX + 2 CO2 + 2 H2O (R03220, EC 1.3.3.3). Catalysed by coproporphyrinogen III oxidase: CPOX (141129152).
7. Protoporphyrinogen IX => Protoporphyrin. Protoporphyrinogen IX + 3 Oxygen <=> Protoporphyrin + 3 Hydrogen peroxide (R03222, EC 1.3.3.4). Catalysed by protoporphyrinogen/coproporphyrinogen III oxidase: PPOX (141116829).
8. Protoporphyrin => Heme. Protoporphyrin + Fe2+ <=> Heme + 2 H+ (R00310, EC 4.98.1.1). Catalysed by protoporphyrin/coproporphyrin ferrochelatase: FECH (141132167).

## Heme biosynthesis, bacteria, glutamyl-tRNA => coproporphyrin III => heme (module M00926, partly present)
1. L-Glutamyl-tRNA(Glu) => (S)-4-Amino-5-oxopentanoate. Reaction R04109. No gene is listed for this step.
2. (S)-4-Amino-5-oxopentanoate => 5-Aminolevulinate. Reaction R02272. No gene is listed for this step.
3. 5-Aminolevulinate => Porphobilinogen. Reaction R00036 (ALAD), as in step 2 of module M00868.
4. Porphobilinogen => Hydroxymethylbilane. Reaction R00084 (HMBS), as in step 3 of module M00868.
5. Hydroxymethylbilane => Uroporphyrinogen III. Reaction R03165 (UROS), as in step 4 of module M00868.
6. Uroporphyrinogen III => Coproporphyrinogen III. Reaction R03197 (UROD), as in step 5 of module M00868.
7. Coproporphyrinogen III => Coproporphyrin III. Coproporphyrinogen III + 3 Oxygen <=> Coproporphyrin III + 3 Hydrogen peroxide (R04178, EC 1.3.3.15). Catalysed by protoporphyrinogen/coproporphyrinogen III oxidase: PPOX.
8. Coproporphyrin III => Fe-coproporphyrin III. Fe-coproporphyrin III + 2 H+ <=> Coproporphyrin III + Fe2+ (R11329, EC 4.99.1.9). Catalysed by protoporphyrin/coproporphyrin ferrochelatase: FECH.
9. Fe-coproporphyrin III => Heme. Reaction R11522. No gene is listed for this step.

## Further reactions
* L-Glutamate => L-Glutamyl-tRNA(Glu). tRNA(Glu) + L-Glutamate + ATP <=> L-Glutamyl-tRNA(Glu) + Diphosphate + AMP (R05578, EC 6.1.1.17). Catalysed by glutamyl-tRNA synthetase: EARS2 (141148831); bifunctional glutamyl/prolyl-tRNA synthetase: EPRS1 (141140849).
* Cob(II)yrinate a,c diamide => Adenosyl cobyrinate a,c diamide. 2 ATP + 2 Cob(II)yrinate a,c diamide + [Reduced NADPH---hemoprotein reductase] <=> 2 Triphosphate + 2 Adenosyl cobyrinate a,c diamide + [Oxidized NADPH---hemoprotein reductase] (R12184, EC 2.5.1.17). Catalysed by cob(I)alamin adenosyltransferase: MMAB (141144258).
* Cob(I)yrinate a,c diamide => Adenosyl cobyrinate a,c diamide. Cob(I)yrinate a,c diamide + ATP <=> Adenosyl cobyrinate a,c diamide + Triphosphate (R05220, EC 2.5.1.17). Catalysed by cob(I)alamin adenosyltransferase: MMAB.
* Uroporphyrinogen I => Coproporphyrinogen I. Uroporphyrinogen I <=> Coproporphyrinogen I + 4 CO2 (R04972, EC 4.1.1.37). Catalysed by uroporphyrinogen decarboxylase: UROD.
* Heme <=> Biliverdin + Fe2+. Heme + 3 [Reduced NADPH---hemoprotein reductase] + 3 Oxygen <=> Biliverdin + CO + Fe2+ + 3 [Oxidized NADPH---hemoprotein reductase] + 3 H2O (R00311, EC 1.14.14.18). Catalysed by heme oxygenase 1: HMOX1 (141103330).
* Fe2+ => Fe3+. Oxygen + 4 Fe2+ + 4 H+ <=> 4 Fe3+ + 2 H2O (R00078, EC 1.16.3.1). Catalysed by ferritin heavy chain: 141110979; hephaestin: HEPHL1 (141126938); frataxin: FXN (141147498).
* Biliverdin => Bilirubin. Bilirubin + NAD+ <=> Biliverdin + NADH + H+ (R02391, EC 1.3.1.24). Catalysed by biliverdin reductase: BLVRA (141144653); biliverdin reductase / flavin reductase: BLVRB (141107643).
* Bilirubin => Bilirubin beta-diglucuronide. 2 UDP-glucuronate + Bilirubin <=> 2 UDP + Bilirubin beta-diglucuronide (R02389, EC 2.4.1.17). Catalysed by glucuronosyltransferase: 141146890, 141148072.
* Bilirubin beta-diglucuronide => D-Urobilinogen. Bilirubin beta-diglucuronide + 2 H2O + 3 Reduced acceptor <=> D-Urobilinogen + 2 D-Glucuronate + 3 Acceptor (R04979, EC 3.2.1.31). Catalysed by beta-glucuronidase: GUSB (141128054).
* Biliverdin => Bilirubin. Bilirubin + NADP+ <=> Biliverdin + NADPH + H+ (R02393, EC 1.3.1.24). Catalysed by biliverdin reductase: BLVRA; biliverdin reductase / flavin reductase: BLVRB.
* Heme => Cytochrome c. Cytochrome c <=> Apocytochrome c + Heme (R02480, EC 4.4.1.17). Catalysed by cytochrome c heme-lyase: HCCS (141103465).
* Heme => Heme O. Heme + H2O + trans,trans-Farnesyl diphosphate <=> Heme O + Diphosphate (R07411, EC 2.5.1.141). Catalysed by heme o synthase: COX10 (141113698).
* Heme O => Heme A. Heme O + H2O + 2 Acceptor <=> Heme A + 2 Reduced acceptor (R07412, EC 1.17.99.9). Catalysed by heme a synthase: COX15 (141105613).
* Cob(I)alamin => Cobamide coenzyme. ATP + Cob(I)alamin <=> Triphosphate + Cobamide coenzyme (R01492, EC 2.5.1.17). Catalysed by cob(I)alamin adenosyltransferase: MMAB.
* Cobinamide => Adenosyl cobinamide. ATP + Cobinamide <=> Triphosphate + Adenosyl cobinamide (R07268, EC 2.5.1.17). Catalysed by cob(I)alamin adenosyltransferase: MMAB.

## Modules complete in this genome
* Heme biosynthesis, animals and fungi, glycine => heme (M00868)
